Hexose metabolism in Allocoprococcus comes

Class: Carbohydrate metabolism. Proteins placed by automatic annotation (unreviewed entries).

Member: aldose 1-epimerase (EC 5.1.3.3). Genes: DWX03_04410 (A0A3R6BI51)
  alpha-D-glucose = beta-D-glucose [RHEA:10264]
